Oxidative phosphorylation - Filimonas lacunae
KEGG pathway fln00190
Organism: Filimonas lacunae (Prokaryotes > Bacteria > Bacteroidota > Filimonas)
The steps and any description are KEGG's general ones. This genome's genes are matched to them by orthology.
Class: Metabolism > Energy metabolism

## Reactions
Succinate + Quinone => Fumarate + Hydroquinone. Quinone + Succinate <=> Hydroquinone + Fumarate (R02164, EC 1.3.5.1). Catalysed by succinate dehydrogenase flavoprotein subunit: FLA_0397; succinate dehydrogenase iron-sulfur subunit: FLA_0396; succinate dehydrogenase cytochrome b subunit: FLA_0398.
Ubiquinone + NADH + H+ => Ubiquinol + NAD+. Ubiquinone + NADH + H+ + 4 H+ <=> Ubiquinol + NAD+ + 4 H+ (R11945, EC 7.1.1.2). Catalysed by NADH-quinone oxidoreductase subunit A: FLA_5016; NADH-quinone oxidoreductase subunit B: FLA_5015; NADH-quinone oxidoreductase subunit C: FLA_5014; NADH-quinone oxidoreductase subunit D: FLA_5013; NADH-quinone oxidoreductase subunit E: FLA_5012; NADH-quinone oxidoreductase subunit F: FLA_5011; NADH-quinone oxidoreductase subunit G: FLA_5010; NADH-quinone oxidoreductase subunit H: FLA_5009; NADH-quinone oxidoreductase subunit I: FLA_5008; NADH-quinone oxidoreductase subunit J: FLA_5007; NADH-quinone oxidoreductase subunit K: FLA_5006; NADH-quinone oxidoreductase subunit L: FLA_5005; NADH-quinone oxidoreductase subunit M: FLA_5004; NADH-quinone oxidoreductase subunit N: FLA_5003.

## Other genes on the map
FLA_4733: NADH dehydrogenase [K03885; EC 1.6.5.9]
FLA_2097: NADH dehydrogenase [K03885; EC 1.6.5.9]
FLA_4406: NADH dehydrogenase [K03885; EC 1.6.5.9]
FLA_5841: heme O synthase, protoheme IX farnesyltransferase [K02257; EC 2.5.1.141]
FLA_5844: hypothetical protein [K02277; EC 7.1.1.9]
FLA_5842: alternative cytochrome c oxidase CoxO [K02276; EC 7.1.1.9]
FLA_5843: alternative cytochrome c oxidase CoxP [K02276; EC 7.1.1.9]
FLA_5840: cytochrome c oxidase polypeptide I [K02274; EC 7.1.1.9]
FLA_5839: alternative cytochrome c oxidase CoxM [K02275; EC 7.1.1.9]
FLA_5904: heme A synthase, cytochrome oxidase biogenesis protein [K02259; EC 1.17.99.9]
FLA_5282: cytochrome c oxidase subunit CcoN [K15862; EC 7.1.1.9]
FLA_5280: cytochrome c oxidase subunit CcoP [K00406]
FLA_0482: cytochrome bd2, subunit I [K00425; EC 7.1.1.7]
FLA_0481: cytochrome d ubiquinol oxidase subunit II [K00426; EC 7.1.1.7]
FLA_1523: cytochrome c551/c552 [K08738]
FLA_5957: cytochrome c551/c552 [K08738]
FLA_2384: cytochrome c551/c552 [K08738]
FLA_5205: ATP synthase alpha chain [K02111; EC 7.1.2.2, 7.2.2.1]
FLA_6400: ATP synthase beta chain [K02112; EC 7.1.2.2, 7.2.2.1]
FLA_0180: ATP synthase gamma chain [K02115]
FLA_5206: ATP synthase delta chain [K02113]
FLA_6401: ATP synthase epsilon chain [K02114]
FLA_5209: ATP synthase F0 sector subunit a [K02108]
FLA_5207: ATP synthase F0 sector subunit b [K02109]
FLA_5208: ATP synthase F0 sector subunit c [K02110]
FLA_1235: inorganic pyrophosphatase [K01507; EC 3.6.1.1]
FLA_3827: polyphosphate kinase [K00937; EC 2.7.4.1]
FLA_1222: polyphosphate kinase [K00937; EC 2.7.4.1]

## Modules complete in this genome
NADH:quinone oxidoreductase, prokaryotes (M00144)
Cytochrome c oxidase, prokaryotes (M00155)
F-type ATPase, prokaryotes and chloroplasts (M00157)
